Oxidative Phosphorylation in Oceanospirillum beijerinckii DSM 7166
Subsystem of EMBL GEMs Oceanospirillum beijerinckii DSM 7166, a genome-scale metabolic model of Oceanospirillum beijerinckii DSM 7166. It holds 29 reactions and 49 genes.
The model file names no subsystems; reactions are grouped by the subsystem or pathway that their identifiers have in BiGG, VMH, KEGG or MetaCyc, so a group may be only a fragment of its pathway.

1. ATP synthase (four protons for one ATP) (periplasm) (ATPS4rpp), EC 3.6.3.14
   ADP [cytosol] + Phosphate [cytosol] + 4 H+ [periplasm] -> ATP [cytosol] + 3 H+ [cytosol] + H2O [cytosol]
   Genes: WP_028299498.1 and WP_028299499.1 and WP_028299500.1 and WP_028299501.1 and WP_028299502.1 and WP_028299503.1 and WP_028299504.1 and WP_051227271.1

2. Cytochrome oxidase bd (ubiquinol-8: 2 protons) (CYTBD)
   2 H+ [cytosol] + 0.5 O2 [cytosol] + Ubiquinol-8 [cytosol] -> H2O [cytosol] + Ubiquinone-8 [cytosol] + 2 H+ [extracellular space]
   Genes: WP_028301066.1 and WP_036566284.1

3. Cytochrome oxidase bd (ubiquinol-8: 2 protons) (periplasm) (CYTBDpp)
   2 H+ [cytosol] + 0.5 O2 [cytosol] + Ubiquinol-8 [cytosol] -> H2O [cytosol] + Ubiquinone-8 [cytosol] + 2 H+ [periplasm]
   Genes: (WP_028301066.1 and WP_036566284.1) or (WP_028301376.1 and WP_036566383.1)

4. Glycerol-3-phosphate dehydrogenase (ubiquinone-8) (G3PD5)
   Glycerol 3-phosphate + Ubiquinone-8 -> Dihydroxyacetone phosphate + Ubiquinol-8  (cytosol)
   Genes: WP_051227221.1

5. Glucose dehydrogenase (ubiquinone-8 as acceptor) (periplasm) (GLCDpp)
   Ubiquinone-8 [cytosol] + D-Glucose [periplasm] + H2O [periplasm] -> Ubiquinol-8 [cytosol] + D-Gluconate [periplasm] + H+ [periplasm]
   Genes: WP_051227785.1

6. Hydrogenase (ubiquinone-8: 2 protons) (HYD1)
   2 H+ [cytosol] + H2 [cytosol] + Ubiquinone-8 [cytosol] -> Ubiquinol-8 [cytosol] + 2 H+ [extracellular space]
   Genes: WP_028302020.1 and WP_028302021.1 and WP_036566841.1

7. Hydrogenase (ubiquinone-8: 2 protons) (periplasm) (HYD1pp)
   2 H+ [cytosol] + H2 [cytosol] + Ubiquinone-8 [cytosol] -> Ubiquinol-8 [cytosol] + 2 H+ [periplasm]
   Genes: WP_028302020.1 and WP_028302021.1 and WP_036566841.1

8. L-Lactate dehydrogenase (ubiquinone) (L_LACD2), EC 1.1.2.3
   L-Lactate + Ubiquinone-8 -> Pyruvate + Ubiquinol-8  (cytosol)
   Genes: WP_028300703.1 or WP_036565765.1 or (WP_028300736.1 and WP_028300737.1 and WP_036566092.1)

9. NADH dehydrogenase (ubiquinone-8 ) (NADH5)
   H+ + Nicotinamide adenine dinucleotide - reduced + Ubiquinone-8 -> Nicotinamide adenine dinucleotide + Ubiquinol-8  (cytosol)
   Genes: WP_028300957.1

10. NAD transhydrogenase (NADTRHD), EC 1.6.1.3
   Nicotinamide adenine dinucleotide + Nicotinamide adenine dinucleotide phosphate - reduced -> Nicotinamide adenine dinucleotide - reduced + Nicotinamide adenine dinucleotide phosphate  (cytosol)
   Genes: WP_028300358.1 or (WP_028299965.1 and WP_051227366.1) or (WP_028299964.1 and WP_028299965.1 and WP_051227366.1)

11. QRr
   H+ + Nicotinamide adenine dinucleotide phosphate - reduced + Ubiquinone -> Nicotinamide adenine dinucleotide phosphate + Ubiquinol  (cytosol)
   Genes: WP_028299369.1

12. Succinate dehydrogenase (irreversible) (SUCDi)
   Ubiquinone-8 + Succinate -> Fumarate + Ubiquinol-8  (cytosol)
   Genes: WP_028300779.1 and WP_028300780.1 and WP_028300781.1 and WP_028300782.1

13. NAD(P) transhydrogenase (periplasm) (THD2pp), EC 1.6.1.1
   Nicotinamide adenine dinucleotide - reduced [cytosol] + Nicotinamide adenine dinucleotide phosphate [cytosol] + 2 H+ [periplasm] -> 2 H+ [cytosol] + Nicotinamide adenine dinucleotide [cytosol] + Nicotinamide adenine dinucleotide phosphate - reduced [cytosol]
   Genes: WP_028299965.1 and WP_051227366.1

14. Thioredoxin reductase (NADPH) (TRDR), EC 1.8.1.9
   H+ + Nicotinamide adenine dinucleotide phosphate - reduced + Oxidized thioredoxin -> Nicotinamide adenine dinucleotide phosphate + Reduced thioredoxin  (cytosol)
   Genes: WP_028298998.1 or WP_028299165.1 or WP_028301764.1 or WP_051227528.1 or (WP_028298998.1 and WP_028301764.1) or (WP_028299669.1 and WP_028301764.1)

15. CYO1b
   0.5 O2 + 2 Ferrocytochrome c C42H53FeN8O6S2 -> H2O + 2 Ferricytochrome c  (cytosol)
   Genes: (WP_028302597.1 and WP_028302598.1 and WP_028302599.1 and WP_028302600.1) or (WP_036565323.1 and WP_036565371.1 and WP_051227303.1 and WP_084623932.1)

16. CYO1 KT (CYO1_KT)
   2 H+ [cytosol] + Ubiquinol-8 [cytosol] + 2 Ferricytochrome c [cytosol] -> Ubiquinone-8 [cytosol] + 2 H+ [periplasm] + 2 Ferrocytochrome c C42H53FeN8O6S2 [cytosol]
   Genes: WP_028302219.1 and WP_028302221.1 and WP_051228113.1

17. Cytochrome oxidase bd (menaquinol-8: 2 protons) (periplasm) (CYTBD2pp)
   2 H+ [cytosol] + Menaquinol 8 [cytosol] + 0.5 O2 [cytosol] -> H2O [cytosol] + Menaquinone 8 [cytosol] + 2 H+ [periplasm]
   Genes: WP_028301066.1 and WP_036566284.1

18. Glycerol-3-phosphate dehydrogenase (menaquinone-8) (G3PD6)
   Glycerol 3-phosphate + Menaquinone 8 -> Dihydroxyacetone phosphate + Menaquinol 8  (cytosol)
   Genes: WP_051227221.1

19. Hydrogenase (menaquinone8: 2 protons) (periplasm) (HYD2pp)
   2 H+ [cytosol] + H2 [cytosol] + Menaquinone 8 [cytosol] -> Menaquinol 8 [cytosol] + 2 H+ [periplasm]
   Genes: WP_028302020.1 and WP_028302021.1 and WP_036566841.1

20. L-Lactate dehydrogenase (menaquinone) (L_LACD3), EC 1.1.2.3
   L-Lactate + Menaquinone 8 -> Menaquinol 8 + Pyruvate  (cytosol)
   Genes: WP_028300703.1 or WP_036565765.1 or (WP_028300736.1 and WP_028300737.1 and WP_036566092.1)

21. NADH dehydrogenase (menaquinone-8 & 0 protons) (NADH10)
   H+ + Menaquinone 8 + Nicotinamide adenine dinucleotide - reduced -> Menaquinol 8 + Nicotinamide adenine dinucleotide  (cytosol)
   Genes: WP_028300919.1 or WP_028300957.1

22. NADPH Quinone Reductase (Menaquinone-8) (NADPHQR3)
   H+ + Menaquinone 8 + Nicotinamide adenine dinucleotide phosphate - reduced -> Menaquinol 8 + Nicotinamide adenine dinucleotide phosphate  (cytosol)
   Genes: WP_028300919.1

23. Dimethyl sulfoxide reductase (Demethylmenaquinol 8) (periplasm) (DMSOR2pp)
   2-Demethylmenaquinol 8 [cytosol] + Dimethyl sulfoxide [periplasm] -> 2-Demethylmenaquinone 8 [cytosol] + Dimethyl sulfide [periplasm] + H2O [periplasm]

24. Glycerol-3-phosphate dehydrogenase (demethylmenaquinone-8) (G3PD7), EC 1.1.99.5
   2-Demethylmenaquinone 8 + Glycerol 3-phosphate -> 2-Demethylmenaquinol 8 + Dihydroxyacetone phosphate  (cytosol)
   Genes: WP_051227221.1

25. Tetrathionate Dehydrogenase Demethylmenaquinol 8 periplasm (TETDHpp2)
   2-Demethylmenaquinol 8 [cytosol] + Tetrathionate [periplasm] -> 2-Demethylmenaquinone 8 [cytosol] + 2 H+ [periplasm] + 2 Thiosulfate [periplasm]

26. Hydrogenase (Demethylmenaquinone-8: 2 protons) (HYD3), EC 1.18.99.1
   2-Demethylmenaquinone 8 [cytosol] + 2 H+ [cytosol] + H2 [cytosol] -> 2-Demethylmenaquinol 8 [cytosol] + 2 H+ [extracellular space]
   Genes: WP_028302020.1 and WP_028302021.1 and WP_036566841.1

27. Trimethylamine N-oxide reductase (demethylmenaquinol 8) (periplasm) (TMAOR2pp)
   2-Demethylmenaquinol 8 [cytosol] + H+ [periplasm] + Trimethylamine N-oxide [periplasm] -> 2-Demethylmenaquinone 8 [cytosol] + H2O [periplasm] + Trimethylamine [periplasm]

28. Hydrogenase (Demethylmenaquinone-8: 2 protons) (periplasm) (HYD3pp), EC 1.18.99.1
   2-Demethylmenaquinone 8 [cytosol] + 2 H+ [cytosol] + H2 [cytosol] -> 2-Demethylmenaquinol 8 [cytosol] + 2 H+ [periplasm]
   Genes: WP_028302020.1 and WP_028302021.1 and WP_036566841.1

29. NADH dehydrogenase (demethylmenaquinone-8 & 0 protons) (NADH9)
   2-Demethylmenaquinone 8 + H+ + Nicotinamide adenine dinucleotide - reduced -> 2-Demethylmenaquinol 8 + Nicotinamide adenine dinucleotide  (cytosol)
   Genes: WP_028300957.1